AMP biosynthesis via de novo pathway in Dechloromonas denitrificans

Class: Purine metabolism. Proteins placed by automatic annotation (unreviewed entries).

Sub-pathway: AMP from IMP
Step 1 of 2: adenylosuccinate synthase (EC 6.3.4.4). Genes: purA (AT959_03315, A0A133XMF2)
  IMP + L-aspartate + GTP = N(6)-(1,2-dicarboxyethyl)-AMP + GDP + phosphate + 2 H(+) [RHEA:15753]
Step 2 of 2: adenylosuccinate lyase (EC 4.3.2.2). Genes: AT959_13745 (A0A133XHI0)
  N(6)-(1,2-dicarboxyethyl)-AMP = fumarate + AMP [RHEA:16853]
  (2S)-2-[5-amino-1-(5-phospho-beta-D-ribosyl)imidazole-4-carboxamido]succinate = 5-amino-1-(5-phospho-beta-D-ribosyl)imidazole-4-carboxamide + fumarate [RHEA:23920]
